1-deoxy-D-xylulose 5-phosphate biosynthesis in Paramylibacter kogurei

Class: Metabolic intermediate biosynthesis. Proteins placed by automatic annotation (unreviewed entries).

Sub-pathway: 1-deoxy-D-xylulose 5-phosphate from D-glyceraldehyde 3-phosphate and pyruvate
Step 1 of 1: 1-deoxy-D-xylulose-5-phosphate synthase (EC 2.2.1.7). Genes: dxs (BFP76_11370, A0A2G5KD00)
  D-glyceraldehyde 3-phosphate + pyruvate + H(+) = 1-deoxy-D-xylulose 5-phosphate + CO2 [RHEA:12605]
